L-threonine biosynthesis in Lentibacter algarum

Class: Amino-acid biosynthesis. Proteins placed by automatic annotation (unreviewed entries).

Sub-pathway: L-threonine from L-aspartate
Step 1 of 5: aspartate kinase (EC 2.7.2.4). Genes: SAMN05444486_102138 (A0A1H3JTP2)
  L-aspartate + ATP = 4-phospho-L-aspartate + ADP [RHEA:23776]
Step 2 of 5: aspartate-semialdehyde dehydrogenase (EC 1.2.1.11). Genes: asd (SAMN05444486_103301, A0A1H3M0F0)
  L-aspartate 4-semialdehyde + phosphate + NADP(+) = 4-phospho-L-aspartate + NADPH + H(+) [RHEA:24284]
Step 5 of 5: threonine synthase (EC 4.2.3.1). Genes: SAMN05444486_101315 (A0A1H3HB61)
  O-phospho-L-homoserine + H2O = L-threonine + phosphate [RHEA:10840]

Not placed at a step:
Other members. Genes: SAMN05444486_102147 (A0A1H3JSN5)
